Glycerolipid metabolism - Natronoglycomyces albus
KEGG pathway nav00561
Organism: Natronoglycomyces albus (Prokaryotes > Bacteria > Actinomycetota > Natronoglycomyces)
Genes are placed on KEGG's reference pathway by orthology. The organism may not use every step.
Class: Metabolism > Lipid metabolism

[Reactions]
  1-Acyl-sn-glycerol 3-phosphate => Phosphatidate. Phosphatidate + CoA <=> 1-Acyl-sn-glycerol 3-phosphate + Acyl-CoA (R02241, EC 2.3.1.51). Catalysed by 1-acyl-sn-glycerol-3-phosphate acyltransferase: JQS30_04110, JQS30_05310, JQS30_16630.
  sn-Glycerol 3-phosphate => Glycerol. sn-Glycerol 3-phosphate + H2O <=> Glycerol + Orthophosphate (R00841, EC 3.1.3.21). Catalysed by glycerol-1-phosphatase: JQS30_08820.
  Glycerol => sn-Glycerol 3-phosphate. ATP + Glycerol <=> ADP + sn-Glycerol 3-phosphate (R00847, EC 2.7.1.30). Catalysed by glycerol kinase: glpK (JQS30_11530).
  1,2-Diacyl-sn-glycerol => Phosphatidate. ATP + 1,2-Diacyl-sn-glycerol <=> ADP + Phosphatidate (R02240, EC 2.7.1.107). Catalysed by diacylglycerol kinase (ATP): JQS30_01810.
  D-Glyceraldehyde <=> D-Glycerate. D-Glyceraldehyde + NAD+ + H2O <=> D-Glycerate + NADH + H+ (R01752, EC 1.2.1.3). Catalysed by aldehyde dehydrogenase (NAD+): JQS30_02110, JQS30_16050.
  D-Glycerate => 2-Phospho-D-glycerate. D-Glycerate + ATP <=> 2-Phospho-D-glycerate + ADP (R08572, EC 2.7.1.165). Catalysed by glycerate 2-kinase: JQS30_05845.
